Pentose and glucuronate interconversion in Vibrio ziniensis

Class: Carbohydrate metabolism. Proteins placed by automatic annotation (unreviewed entries).

Member: mannonate dehydratase (EC 4.2.1.8). Genes: uxuA (G5S32_16025, A0A6G7CN82)
  D-mannonate = 2-dehydro-3-deoxy-D-gluconate + H2O [RHEA:20097]
Member: glucuronate isomerase (EC 5.3.1.12). Genes: uxaC (G5S32_16050, A0A6G7CMZ5)
  aldehydo-D-galacturonate = keto-D-tagaturonate [RHEA:27702]
  D-glucuronate = D-fructuronate [RHEA:13049]
